# Histidine metabolism - Brachybacterium sp. SGAir0954
KEGG pathway brr00340
Organism: Brachybacterium sp. SGAir0954 (Prokaryotes > Bacteria > Actinomycetota > Brachybacterium)
Genes are placed on KEGG's reference pathway by orthology. The organism may not use every step.
Class: Metabolism > Amino acid metabolism

## Histidine biosynthesis, PRPP => histidine (module M00026, complete in this genome)
Step 1: 5-Phospho-alpha-D-ribose 1-diphosphate <=> 1-(5-Phospho-D-ribosyl)-ATP. 1-(5-Phospho-D-ribosyl)-ATP + Diphosphate <=> ATP + 5-Phospho-alpha-D-ribose 1-diphosphate (R01071, EC 2.4.2.17). Catalysed by ATP phosphoribosyltransferase: C1N80_10915.
Step 2: 1-(5-Phospho-D-ribosyl)-ATP => Phosphoribosyl-AMP. 1-(5-Phospho-D-ribosyl)-ATP + H2O <=> Phosphoribosyl-AMP + Diphosphate (R04035, EC 3.6.1.31). Catalysed by phosphoribosyl-ATP pyrophosphohydrolase: C1N80_10910.
Step 3: Phosphoribosyl-AMP => 5-(5-Phospho-D-ribosylaminoformimino)-1-(5-phosphoribosyl)-imidazole-4-carboxamide. Phosphoribosyl-AMP + H2O <=> 5-(5-Phospho-D-ribosylaminoformimino)-1-(5-phosphoribosyl)-imidazole-4-carboxamide (R04037, EC 3.5.4.19). Catalysed by phosphoribosyl-AMP cyclohydrolase: C1N80_11510.
Step 4: 5-(5-Phospho-D-ribosylaminoformimino)-1-(5-phosphoribosyl)-imidazole-4-carboxamide <=> N-(5'-Phospho-D-1'-ribulosylformimino)-5-amino-1-(5''-phospho-D-ribosyl)-4-imidazolecarboxamide (R04640, EC 5.3.1.16). Catalysed by phosphoribosyl isomerase A: C1N80_07970.
Step 5: N-(5'-Phospho-D-1'-ribulosylformimino)-5-amino-1-(5''-phospho-D-ribosyl)-4-imidazolecarboxamide => D-erythro-1-(Imidazol-4-yl)glycerol 3-phosphate. N-(5'-Phospho-D-1'-ribulosylformimino)-5-amino-1-(5''-phospho-D-ribosyl)-4-imidazolecarboxamide + L-Glutamine <=> D-erythro-1-(Imidazol-4-yl)glycerol 3-phosphate + 1-(5'-Phosphoribosyl)-5-amino-4-imidazolecarboxamide + L-Glutamate (R04558, EC 4.3.2.10). Catalysed by imidazole glycerol-phosphate synthase subunit HisF: C1N80_11740; imidazole glycerol-phosphate synthase subunit HisH: C1N80_07965.
Step 6: D-erythro-1-(Imidazol-4-yl)glycerol 3-phosphate => 3-(Imidazol-4-yl)-2-oxopropyl phosphate. D-erythro-1-(Imidazol-4-yl)glycerol 3-phosphate <=> 3-(Imidazol-4-yl)-2-oxopropyl phosphate + H2O (R03457, EC 4.2.1.19). Catalysed by imidazoleglycerol-phosphate dehydratase: C1N80_07955.
Step 7: 3-(Imidazol-4-yl)-2-oxopropyl phosphate <=> L-Histidinol phosphate. L-Histidinol phosphate + 2-Oxoglutarate <=> 3-(Imidazol-4-yl)-2-oxopropyl phosphate + L-Glutamate (R03243, EC 2.6.1.9). Catalysed by histidinol-phosphate aminotransferase: C1N80_07950, C1N80_05895.
Step 8: L-Histidinol phosphate => L-Histidinol. L-Histidinol phosphate + H2O <=> L-Histidinol + Orthophosphate (R03013, EC 3.1.3.15). Catalysed by histidinol-phosphatase (PHP family): C1N80_03960; histidinol-phosphatase: hisN (C1N80_09105).
Step 9: L-Histidinol => L-Histidinal. L-Histidinol + NAD+ <=> L-Histidinal + NADH + H+ (R03012, EC 1.1.1.23). Catalysed by histidinol dehydrogenase: hisD (C1N80_07915).
Step 10: L-Histidinal => L-Histidine. L-Histidinal + H2O + NAD+ <=> L-Histidine + NADH + H+ (R01163, EC 1.1.1.23). Catalysed by histidinol dehydrogenase: hisD.

## Histidine degradation, histidine => N-formiminoglutamate => glutamate (module M00045, partly present)
Step 1: L-Histidine => Urocanate. L-Histidine <=> Urocanate + Ammonia (R01168, EC 4.3.1.3). Catalysed by histidine ammonia-lyase: hutH (C1N80_14325).
Step 2: Urocanate => 4-Imidazolone-5-propanoate. 4-Imidazolone-5-propanoate <=> Urocanate + H2O (R02914, EC 4.2.1.49). Catalysed by urocanate hydratase: C1N80_14350.
Step 3: 4-Imidazolone-5-propanoate => N-Formimino-L-glutamate. 4-Imidazolone-5-propanoate + H2O <=> N-Formimino-L-glutamate (R02288, EC 3.5.2.7). Catalysed by imidazolonepropionase: C1N80_14335.
Step 4: N-Formimino-L-glutamate => N-Formyl-L-glutamate. Reaction R02286. No gene is listed for this step.
Step 5: N-Formyl-L-glutamate => L-Glutamate. Reaction R00525. No gene is listed for this step.

## Further reactions
- Imidazole-4-acetaldehyde => Imidazole-4-acetate. Imidazole-4-acetaldehyde + NAD+ + H2O <=> Imidazole-4-acetate + NADH + H+ (R04065, EC 1.2.1.3). Catalysed by aldehyde dehydrogenase (NAD+): C1N80_03915.

## Modules complete in this genome
- Histidine biosynthesis, PRPP => histidine (M00026)
